Prtg
Organism: Rattus norvegicus
Protein name: Protogenin

Ligands in cell-cell communication lists:
1. Dnajb11 (DnaJ homolog subfamily B member 11): listed by ConnectomeDB2025; inferred from the human pair; PMID 20335479
2. Wfikkn2: listed by ConnectomeDB2025; inferred from the human pair; PMID 32822567, 37398498